pentose phosphate pathway (oxidative branch) I

Organism: Daucus carota subsp. Sativus
Source: CarrotCyc enzyme list, placed on PMN pathways by enzyme name (computationally predicted pathway/genome database)

Reactions in order:
1. D-glucopyranose 6-phosphate + NADP+ => 6-phospho D-glucono-1,5-lactone + NADPH + H+ (EC 1.1.1.49; GLU6PDEHYDROG-RXN)
   enzyme: NADP+-dependent glucose-6-phosphate dehydrogenase, encoded by DCAR_019248, DCAR_015077, DCAR_002962, DCAR_011291, DCAR_003679, DCAR_024658
2. 6-phospho D-glucono-1,5-lactone + H2O => H+ + D-gluconate 6-phosphate (EC 3.1.1.31; 6PGLUCONOLACT-RXN)
   enzyme: 6-phosphogluconolactonase, encoded by DCAR_007201, DCAR_014555, DCAR_015936, DCAR_015935, DCAR_020354, DCAR_030046, DCAR_026682
3. D-gluconate 6-phosphate + NADP+ => D-ribulose 5-phosphate + CO2 + NADPH (EC 1.1.1.44; RXN-9952)
   enzyme: 6-phosphogluconate dehydrogenase, decarboxylating, encoded by DCAR_023736, DCAR_026692, DCAR_027741

Genes (16): DCAR_019248, DCAR_015077, DCAR_002962, DCAR_011291, DCAR_003679, DCAR_024658, DCAR_007201, DCAR_014555, DCAR_015936, DCAR_015935, DCAR_020354, DCAR_030046, DCAR_026682, DCAR_023736, DCAR_026692, DCAR_027741

Identifier: OXIDATIVEPENT-PWY
Pathway class: Pentose Phosphate Pathways
Part of: pentose phosphate pathway
Linked pathways: D-ribulose 5-phosphate -> pentose phosphate pathway (non-oxidative branch); D-gluconate 6-phosphate -> Entner-Doudoroff shunt
Evidence in the reference record: experimental

Summary (from the reference record of this pathway):
General Information: The pentose phosphate pathway is an alternative way of oxidizing glucose. This oxidation is coupled with NADPH synthesis. The pathway has two primary reaction sequences: the pentose phosphate pathway (oxidative branch) I and the pentose phosphate pathway (non-oxidative branch). In the former (the branch represented here), β-D-glucose 6-phosphate is oxidized to D-ribulose 5-phosphate; this step is the source of reducing equivalents for biosynthesis reactions in the shape of NADPH. The subsequent non-oxidative portion represents a series of transaldolase and transketolase reactions, in which D-ribulose 5-phosphate is converted into β-D-fructofuranose 6-phosphate and D-glyceraldehyde 3-phosphate. As a result this pathway is a source of reducing power and is also important for the conversion of hexoses to pentoses. This pathway is usually understood to be cytosolic. However, it was shown in spinach that the complete set of pentose phosphate pathway enzymes could be found in the chloroplasts of leaf cells, whereas only enzymes covering the first two steps of the pathway could be found in the cytosol [PMID 12228497].
